Multi-process regulation > phosphatidylinositol and inositol phosphate system > biosynthesis > phosphatidylinositol kinase activities
Gossypium hirsutum, MapMan bin assignment (PLAZA 5.0)

Identifier: 27.5.1.4
Parent bin: Multi-process regulation > phosphatidylinositol and inositol phosphate system > biosynthesis
Child terms with annotated genes: Multi-process regulation > phosphatidylinositol and inositol phosphate system > biosynthesis > phosphatidylinositol kinase activities > phosphatidylinositol 3-kinase (VPS34) (2); Multi-process regulation > phosphatidylinositol and inositol phosphate system > biosynthesis > phosphatidylinositol kinase activities > phosphatidylinositol 4-kinase activities (29); Multi-process regulation > phosphatidylinositol and inositol phosphate system > biosynthesis > phosphatidylinositol kinase activities > phosphatidylinositol 4-phosphate 5-kinase (PIP5K) (28); Multi-process regulation > phosphatidylinositol and inositol phosphate system > biosynthesis > phosphatidylinositol kinase activities > phosphatidylinositol 3-phosphate 5-kinase (FAB1) (21); Multi-process regulation > phosphatidylinositol and inositol phosphate system > biosynthesis > phosphatidylinositol kinase activities > phosphatidylinositol 3,5-bisphosphate biosynthesis scaffold protein (VAC14) (7)

Multi-process regulation > phosphatidylinositol and inositol phosphate system > biosynthesis > phosphatidylinositol kinase activities > phosphatidylinositol 3-kinase (VPS34) (2):
- Gohir.A01G161800
- Gohir.D01G149200

Multi-process regulation > phosphatidylinositol and inositol phosphate system > biosynthesis > phosphatidylinositol kinase activities > phosphatidylinositol 4-kinase activities (29):
Gohir.D11G101500 Gohir.A12G237500 Gohir.D12G057400 Gohir.A02G099700 Gohir.A11G096800 Gohir.A07G137400 Gohir.A12G057600 Gohir.D02G202895 Gohir.D12G238700 Gohir.A13G001400 Gohir.A04G117000 Gohir.D08G125500 Gohir.A12G112300 Gohir.A05G414700 Gohir.D04G158700 Gohir.D03G084000 Gohir.A12G090600 Gohir.D12G115900 Gohir.D12G084000 Gohir.A07G058200 Gohir.D04G001432 Gohir.D12G162300 Gohir.D13G000800 Gohir.A13G088800 Gohir.D07G142700
Gohir.A03G179500 Gohir.A08G112500 Gohir.D13G086000 Gohir.A12G159101

Multi-process regulation > phosphatidylinositol and inositol phosphate system > biosynthesis > phosphatidylinositol kinase activities > phosphatidylinositol 4-phosphate 5-kinase (PIP5K) (28):
- Gohir.A05G400466
- Gohir.A13G000400
- Gohir.D01G183400
- Gohir.A05G232300
- Gohir.A02G112716
- Gohir.A10G185600
- Gohir.D10G192800
- Gohir.D04G015500
- Gohir.A08G126600
- Gohir.D03G067500
- Gohir.A04G070100
- Gohir.D01G200900
- Gohir.A12G110200
- Gohir.A05G268600
- Gohir.D13G002000
- Gohir.D12G113200
- Gohir.A01G193100
- Gohir.D05G270200
- Gohir.D04G172200
- Gohir.D04G108600
- Gohir.D05G283100
- Gohir.D08G148000
- Gohir.A05G281900
- Gohir.D02G233500
- Gohir.D05G234500
- Gohir.A03G212100
- Gohir.A04G127500
- Gohir.A01G212200

Multi-process regulation > phosphatidylinositol and inositol phosphate system > biosynthesis > phosphatidylinositol kinase activities > phosphatidylinositol 3-phosphate 5-kinase (FAB1) (21):
Gohir.A01G152900, Gohir.A03G122300, Gohir.A05G036732, Gohir.A05G248900, Gohir.A05G249150, Gohir.A06G084200, Gohir.A06G143400, Gohir.A07G017600, Gohir.A09G075500, Gohir.A09G117800, Gohir.A10G050500, Gohir.D01G145700, Gohir.D02G145000, Gohir.D05G038200, Gohir.D05G250300, Gohir.D06G081900, Gohir.D06G148900, Gohir.D07G017400, Gohir.D09G075200, Gohir.D09G114500, Gohir.D10G052000

Multi-process regulation > phosphatidylinositol and inositol phosphate system > biosynthesis > phosphatidylinositol kinase activities > phosphatidylinositol 3,5-bisphosphate biosynthesis scaffold protein (VAC14) (7):
Gohir.A01G147000 Gohir.A04G142700 Gohir.A05G308900 Gohir.A12G152100 Gohir.D01G140100 Gohir.D04G186000 Gohir.D05G309600
